Organism: Hyphomonas jannaschiana VP2. Proteins placed by automatic annotation (unreviewed entries).

Sub-pathway: N(2)-acetyl-L-ornithine from L-glutamate
Step 1 of 4: amino-acid N-acetyltransferase (EC 2.3.1.1); glutamate N-acetyltransferase (EC 2.3.1.35). Genes: argJ (HJA_12650, A0A059FA17)
  L-glutamate + acetyl-CoA = N-acetyl-L-glutamate + CoA + H(+) [RHEA:24292]
  N(2)-acetyl-L-ornithine + L-glutamate = N-acetyl-L-glutamate + L-ornithine [RHEA:15349]
Step 2 of 4: acetylglutamate kinase (EC 2.7.2.8). Genes: argB (HJA_10089, A0A059FDT9)
  N-acetyl-L-glutamate + ATP = N-acetyl-L-glutamyl 5-phosphate + ADP [RHEA:14629]
Step 3 of 4: N-acetyl-gamma-glutamyl-phosphate reductase (EC 1.2.1.38). Genes: argC (HJA_16211, A0A059F733)
  N-acetyl-L-glutamate 5-semialdehyde + phosphate + NADP(+) = N-acetyl-L-glutamyl 5-phosphate + NADPH + H(+) [RHEA:21588]
Step 4 of 4: acetylornithine transaminase (EC 2.6.1.11). Genes: argD (HJA_05917, A0A059FGK8), argD (HJA_01550, A0A059FKP1)
  N(2)-acetyl-L-ornithine + 2-oxoglutarate = N-acetyl-L-glutamate 5-semialdehyde + L-glutamate [RHEA:18049]

Sub-pathway: carbamoyl phosphate from bicarbonate
Step 1 of 1: carbamoyl-phosphate synthase (glutamine-hydrolyzing) (EC 6.3.5.5). Genes: carA (HJA_07467, A0A059FET9)
  hydrogencarbonate + L-glutamine + 2 ATP + H2O = carbamoyl phosphate + L-glutamate + 2 ADP + phosphate + 2 H(+) [RHEA:18633]
  L-glutamine + H2O = L-glutamate + NH4(+) [RHEA:15889]
Step 1 of 1: carbamoyl-phosphate synthase (glutamine-hydrolyzing) (EC 6.3.5.5); carbamoyl-phosphate synthase (ammonia) (EC 6.3.4.16). Genes: carB (HJA_07432, A0A059FEP4)
  hydrogencarbonate + L-glutamine + 2 ATP + H2O = carbamoyl phosphate + L-glutamate + 2 ADP + phosphate + 2 H(+) [RHEA:18633]
  hydrogencarbonate + NH4(+) + 2 ATP = carbamoyl phosphate + 2 ADP + phosphate + 2 H(+) [RHEA:18029]

Sub-pathway: L-arginine from L-ornithine and carbamoyl phosphate
Step 2 of 3: argininosuccinate synthase (EC 6.3.4.5). Genes: argG (HJA_09984, A0A059FDG1)
  L-citrulline + L-aspartate + ATP = 2-(N(omega)-L-arginino)succinate + AMP + diphosphate + H(+) [RHEA:10932]
Step 3 of 3: argininosuccinate lyase (EC 4.3.2.1). Genes: argH (HJA_16649, A0A059F6C4)
  2-(N(omega)-L-arginino)succinate = fumarate + L-arginine [RHEA:24020]

Pathway: L-arginine biosynthesis (amino-acid biosynthesis) in Hyphomonas jannaschiana VP2.
